Organism: Glaciimonas immobilis. Proteins placed by automatic annotation (unreviewed entries).

Sub-pathway: cob(II)yrinate a,c-diamide from precorrin-2 (aerobic route)
Step 1 of 10: precorrin-2 C(20)-methyltransferase (EC 2.1.1.130). Genes: HNR39_001738 (A0A840RSG5)
  precorrin-2 + S-adenosyl-L-methionine = precorrin-3A + S-adenosyl-L-homocysteine + H(+) [RHEA:16841]

Sub-pathway: cob(II)yrinate a,c-diamide from sirohydrochlorin (anaerobic route)
Step 6 of 10: cobalt-precorrin-5B (C(1))-methyltransferase (EC 2.1.1.195). Genes: cbiD (HNR39_001737, A0A840RQ78)
  Co-precorrin-5B + S-adenosyl-L-methionine = Co-precorrin-6A + S-adenosyl-L-homocysteine [RHEA:26285]

Sub-pathway: adenosylcobalamin from cob(II)yrinate a,c-diamide
Step 2 of 7: corrinoid adenosyltransferase (EC 2.5.1.17). Genes: HNR39_001743 (A0A840RTI8)
  2 cob(II)yrinate a,c diamide + reduced [electron-transfer flavoprotein] + 2 ATP = 2 adenosylcob(III)yrinate a,c-diamide + 2 triphosphate + oxidized [electron-transfer flavoprotein] + 3 H(+) [RHEA:11528]
  2 cob(II)alamin + reduced [electron-transfer flavoprotein] + 2 ATP = 2 adenosylcob(III)alamin + 2 triphosphate + oxidized [electron-transfer flavoprotein] + 3 H(+) [RHEA:28671]
Step 5 of 7: adenosylcobinamide-phosphate guanylyltransferase (EC 2.7.7.62); adenosylcobinamide kinase (EC 2.7.1.156). Genes: HNR39_001746 (A0A840RT96)
  adenosylcob(III)inamide phosphate + GTP + H(+) = adenosylcob(III)inamide-GDP + diphosphate [RHEA:22712]
  adenosylcob(III)inamide + GTP = adenosylcob(III)inamide phosphate + GDP + H(+) [RHEA:15765]
  adenosylcob(III)inamide + ATP = adenosylcob(III)inamide phosphate + ADP + H(+) [RHEA:15769]
Step 7 of 7: adenosylcobinamide-GDP ribazoletransferase (EC 2.7.8.26). Genes: cobS (HNR39_003173, A0A840RXC9)
  alpha-ribazole + adenosylcob(III)inamide-GDP = adenosylcob(III)alamin + GMP + H(+) [RHEA:16049]
  alpha-ribazole 5'-phosphate + adenosylcob(III)inamide-GDP = adenosylcob(III)alamin 5'-phosphate + GMP + H(+) [RHEA:23560]

Not placed at a step:
Member: threonine-phosphate decarboxylase (EC 4.1.1.81). Genes: HNR39_001748 (A0A840RSH7)
  O-phospho-L-threonine + H(+) = (R)-1-aminopropan-2-yl phosphate + CO2 [RHEA:11492]
Other members. Genes: HNR39_001739 (A0A840RNI2), cobQ (HNR39_001749, A0A840RNJ3), cobD (HNR39_001747, A0A840RQ89), HNR39_001735 (A0A840RQB2), cobD (HNR39_001309, A0A840RQQ4), HNR39_001736 (A0A840RT85), HNR39_001741 (A0A840RTW3)

Pathway: adenosylcobalamin biosynthesis (cofactor biosynthesis) in Glaciimonas immobilis.
